Tryptophan biosynthesis

Organism: Solanum lycopersicum
Source: Plant Reactome R-SLY-1119494; GO: L-tryptophan biosynthetic process (GO:0000162)

Inferred computationally, by protein orthology, from the curated rice pathway; names of forms and residue numbers follow that pathway's proteins.

Part of: Amino acid biosynthesis

Steps in order:

1. Anthranilate synthase
Reaction: L-Gln + chorismate -> L-Glu + PYR + anthranilate
Takes place in: chloroplast
Catalyst: anthranilate synthase, anthranilate synthase activity (EC 4.1.3.27)
Where:
  L-Gln = L-glutamine zwitterion
  chorismate = chorismic acid
  L-Glu = L-glutamate(1-)
  PYR = pyruvate
  anthranilate = anthranilic acid
  anthranilate synthase = complex of Homologues of anthranilate synthase alpha-subunit (Os03g0264400), LOC101244841
  Homologues of anthranilate synthase alpha-subunit (Os03g0264400) = any of LOC101265030, LOC101263817
Leads to: step 2

2. Anthranilate phosphoribosyltransferase
Reaction: PRPP + anthranilate -> N-(5'-phosphoribosyl)-anthranilate + PPi
Takes place in: chloroplast
Catalyst: anthranilate phosphoribosyltransferase, anthranilate phosphoribosyltransferase activity (EC 2.4.2.18)
Where:
  PRPP = 5-O-phosphono-alpha-D-ribofuranosyl diphosphate
  N-(5'-phosphoribosyl)-anthranilate = N-(5-phospho-beta-D-ribosyl)anthranilic acid
  anthranilate phosphoribosyltransferase = any of LOC101259530, Homologues of anthranilate phosphoribosyltransferase (Os03g0126000)
  Homologues of anthranilate phosphoribosyltransferase (Os03g0126000) = any of LOC101249247, LOC101257271
Leads to: step 3

3. Phosphoribosylanthranilate isomerase
Reaction: N-(5'-phosphoribosyl)-anthranilate -> 1-(o-carboxyphenylamino)-1'-deoxyribulose-5'-phosphate
Takes place in: chloroplast
Catalyst: Homologues of phosphoribosylanthranilate isomerase (Os02g0266000), phosphoribosylanthranilate isomerase activity (EC 5.3.1.24)
Where:
  1-(o-carboxyphenylamino)-1'-deoxyribulose-5'-phosphate = 1-(2-carboxyphenylamino)-1-deoxy-D-ribulose 5-phosphate
  Homologues of phosphoribosylanthranilate isomerase (Os02g0266000) = any of LOC101251841, LOC101251295
Leads to: step 4

4. indole-3-glycerol-phosphate synthase
Reaction: 1-(o-carboxyphenylamino)-1'-deoxyribulose-5'-phosphate -> CO2 + H2O + indole-3-glycerol-phosphate
Takes place in: chloroplast
Catalyst: Solyc03g111850.3, indole-3-glycerol-phosphate synthase activity (EC 4.1.1.48)
Where:
  indole-3-glycerol-phosphate = 1-C-(indol-3-yl)glycerol 3-phosphate
Leads to: step 5

5. Indole-3-glycerol-phosphate lyase
Reaction: indole-3-glycerol-phosphate -> D-glyceraldehyde-3-phosphate + indole
Takes place in: chloroplast
Catalyst: tryptophan synthase, indole-3-glycerol-phosphate lyase activity (EC 4.1.2.8)
Where:
  D-glyceraldehyde-3-phosphate = glyceraldehyde 3-phosphate
  indole = 1H-indole
  tryptophan synthase = complex of LOC101255433, tryptophan synthase beta subunit
  tryptophan synthase beta subunit = any of Homologues of tryptophan synthase beta chain 1 (Os08g0135900), LOC101261400
  Homologues of tryptophan synthase beta chain 1 (Os08g0135900) = any of LOC101254921, LOC101256529
Leads to: step 6

6. Tryptophan synthase
Reaction: L-Ser + indole -> H2O + L-Trp
Takes place in: chloroplast
Catalyst: tryptophan synthase, tryptophan synthase activity (EC 4.2.1.20)
Where:
  L-Ser = L-serine zwitterion
  L-Trp = L-tryptophan zwitterion

Genes (13): LOC101244841, LOC101249247, LOC101251295, LOC101251841, LOC101254921, LOC101255433, LOC101256529, LOC101257271, LOC101259530, LOC101261400, LOC101263817, LOC101265030, Solyc03g111850.3